ecModel_batch (Yeast-Species-GEMs, ec_Komagataella_pastoris_GEM): Glycolysis
Organism: Komagataella pastoris (genes given as their S. cerevisiae orthologs)
104 reactions and 34 genes.

1. 3-methyl-2-oxobutanoate decarboxylase (No1)
   3-methyl-2-oxobutanoate + H+ + 3.7037e-08 prot_Q07471 → CO2 + isobutyraldehyde  (cytoplasm)
   Genes: THI3 [YDL080C]

2. aldehyde dehydrogenase (isobutyl alcohol, NAD) (arm)
   H+ + isobutyraldehyde + NADH → pmet_r_0182  (cytoplasm)
   Genes: ADH3 [YMR083W] or SFA1 [YDL168W]

3. aldehyde dehydrogenase (isobutyl alcohol, NAD) (No1)
   1.6876e-07 prot_P07246 + pmet_r_0182 → isobutanol + NAD  (cytoplasm)
   Genes: ADH3 [YMR083W]

4. aldehyde dehydrogenase (isobutyl alcohol, NAD) (No2)
   1.2626e-09 prot_P32771 + pmet_r_0182 → isobutanol + NAD  (cytoplasm)
   Genes: SFA1 [YDL168W]

5. aldehyde dehydrogenase (isobutyl alcohol, NADP) (No1)
   H+ + isobutyraldehyde + NADPH + 1.7581e-06 prot_P25377 → isobutanol + NADP(+)  (cytoplasm)
   Genes: ADH7 [YCR105W]

6. aldehyde dehydrogenase (acetaldehyde, NADP) (No1)
   acetaldehyde + H2O + NADP(+) + 7.7375e-06 prot_P40047 → acetate + 2 H+ + NADPH  (cytoplasm)
   Genes: ALD5 [YER073W]

7. acetyl-CoA synthetase (No1)
   acetate + ATP + CoA + 2.9551e-08 prot_Q01574 → acetyl-CoA + AMP + diphosphate  (cytoplasm)
   Genes: ACS1 [YAL054C]

8. aldehyde dehydrogenase (indole-3-acetaldehyde, NADP) (No1)
   H2O + indol-3-ylacetaldehyde + NADP(+) + 5.2411e-06 prot_P40047 → 2 H+ + indole-3-acetate + NADPH  (cytoplasm)
   Genes: ALD5 [YER073W]

9. 3-methyl-2-oxopentanoate decarboxylase (No1)
   (S)-3-methyl-2-oxopentanoate + H+ + 3.7037e-08 prot_Q07471 → 2-methylbutanal + CO2  (cytoplasm)
   Genes: THI3 [YDL080C]

10. aldehyde dehydrogenase (2-methylbutanol, NAD) (arm)
   2-methylbutanal + H+ + NADH → pmet_r_0166  (cytoplasm)
   Genes: ADH3 [YMR083W] or SFA1 [YDL168W]

11. aldehyde dehydrogenase (2-methylbutanol, NAD) (No1)
   1.6876e-07 prot_P07246 + pmet_r_0166 → 2-methylbutanol + NAD  (cytoplasm)
   Genes: ADH3 [YMR083W]

12. aldehyde dehydrogenase (2-methylbutanol, NAD) (No2)
   pmet_r_0166 + 1.2626e-09 prot_P32771 → 2-methylbutanol + NAD  (cytoplasm)
   Genes: SFA1 [YDL168W]

13. aldehyde dehydrogenase (2-methylbutanol, NADP) (arm)
   2-methylbutanal + H+ + NADPH → pmet_r_0168  (cytoplasm)
   Genes: ADH7 [YCR105W] or GCY1 [YOR120W]

14. aldehyde dehydrogenase (2-methylbutanol, NADP) (No1)
   pmet_r_0168 + 1.7581e-06 prot_P25377 → 2-methylbutanol + NADP(+)  (cytoplasm)
   Genes: ADH7 [YCR105W]

15. aldehyde dehydrogenase (2-methylbutanol, NADP) (No2)
   1.3741e-05 prot_P14065 + pmet_r_0168 → 2-methylbutanol + NADP(+)  (cytoplasm)
   Genes: GCY1 [YOR120W]

16. 4-methyl-2-oxopentanoate decarboxylase (No1)
   4-methyl-2-oxopentanoate + H+ + 3.268e-05 prot_Q07471 → 3-methylbutanal + CO2  (cytoplasm)
   Genes: THI3 [YDL080C]

17. aldehyde dehydrogenase (isoamyl alcohol, NAD) (arm)
   3-methylbutanal + H+ + NADH → pmet_r_0179  (cytoplasm)
   Genes: ADH3 [YMR083W] or SFA1 [YDL168W]

18. aldehyde dehydrogenase (isoamyl alcohol, NAD) (No1)
   1.6876e-07 prot_P07246 + pmet_r_0179 → isoamylol + NAD  (cytoplasm)
   Genes: ADH3 [YMR083W]

19. aldehyde dehydrogenase (isoamyl alcohol, NAD) (No2)
   1.2626e-09 prot_P32771 + pmet_r_0179 → isoamylol + NAD  (cytoplasm)
   Genes: SFA1 [YDL168W]

20. aldehyde dehydrogenase (isoamyl alcohol, NADP) (No1)
   3-methylbutanal + H+ + NADPH + 2.8993e-08 prot_P25377 → isoamylol + NADP(+)  (cytoplasm)
   Genes: ADH7 [YCR105W]

21. acetyl-CoA synthetase nuclear (No1)
   acetate [nucleus] + ATP [nucleus] + CoA [nucleus] + 2.9551e-08 prot_Q01574 [cytoplasm] → acetyl-CoA [nucleus] + AMP [nucleus] + diphosphate [nucleus]
   Genes: ACS1 [YAL054C]

22. mitochondrial alcohol dehydrogenase (No1)
   acetaldehyde [mitochondrion] + H+ [mitochondrion] + NADH [mitochondrion] + 7.9365e-08 prot_P07246 [cytoplasm] → ethanol [mitochondrion] + NAD [mitochondrion]
   Genes: ADH3 [YMR083W]

23. aldehyde dehydrogenase (2-methylbutanol, NAD) (No1)
   2-methylbutanal [mitochondrion] + H+ [mitochondrion] + NADH [mitochondrion] + 1.6876e-07 prot_P07246 [cytoplasm] → 2-methylbutanol [mitochondrion] + NAD [mitochondrion]
   Genes: ADH3 [YMR083W]

24. aldehyde dehydrogenase (2-phenylethanol, NAD) (arm)
   H+ + NADH + phenylacetaldehyde → pmet_r_0169  (cytoplasm)
   Genes: ADH3 [YMR083W] or SFA1 [YDL168W]

25. aldehyde dehydrogenase (2-phenylethanol, NAD) (No1)
   1.6876e-07 prot_P07246 + pmet_r_0169 → 2-phenylethanol + NAD  (cytoplasm)
   Genes: ADH3 [YMR083W]

26. aldehyde dehydrogenase (2-phenylethanol, NAD) (No2)
   1.2626e-09 prot_P32771 + pmet_r_0169 → 2-phenylethanol + NAD  (cytoplasm)
   Genes: SFA1 [YDL168W]

27. aldehyde dehydrogenase (2-phenylethanol, NAD) (No1)
   H+ [mitochondrion] + NADH [mitochondrion] + phenylacetaldehyde [mitochondrion] + 1.6876e-07 prot_P07246 [cytoplasm] → 2-phenylethanol [mitochondrion] + NAD [mitochondrion]
   Genes: ADH3 [YMR083W]

28. aldehyde dehydrogenase (2-phenylethanol, NADP) (No1)
   H+ + NADPH + phenylacetaldehyde + 1.7581e-06 prot_P25377 → 2-phenylethanol + NADP(+)  (cytoplasm)
   Genes: ADH7 [YCR105W]

29. aldehyde dehydrogenase (3-aminopropanal, NAD) (arm)
   3-aminopropanal + H2O + NAD → pmet_r_0172  (cytoplasm)
   Genes: HFD1 [YMR110C] or ALD2 [YMR170C]

30. aldehyde dehydrogenase (3-aminopropanal, NAD) (No1)
   pmet_r_0172 + 1.1574e-06 prot_Q04458 → beta-alanine + 2 H+ + NADH  (cytoplasm)
   Genes: HFD1 [YMR110C]

31. aldehyde dehydrogenase (3-aminopropanal, NAD) (No2)
   pmet_r_0172 + 1.1574e-06 prot_P47771 → beta-alanine + 2 H+ + NADH  (cytoplasm)
   Genes: ALD2 [YMR170C]

32. aldehyde dehydrogenase (acetylaldehyde, NAD) (No1)
   acetaldehyde [mitochondrion] + H2O [mitochondrion] + NAD [mitochondrion] + 7.7375e-06 prot_P40047 [cytoplasm] → acetate [mitochondrion] + 2 H+ [mitochondrion] + NADH [mitochondrion]
   Genes: ALD5 [YER073W]

33. acetyl-CoA synthetase (No1)
   acetate [mitochondrion] + ATP [mitochondrion] + CoA [mitochondrion] + 2.9551e-08 prot_Q01574 [cytoplasm] → acetyl-CoA [mitochondrion] + AMP [mitochondrion] + diphosphate [mitochondrion]
   Genes: ACS1 [YAL054C]

34. aldehyde dehydrogenase (acetylaldehyde, NADP) (No1)
   acetaldehyde [mitochondrion] + H2O [mitochondrion] + NADP(+) [mitochondrion] + 7.7375e-06 prot_P40047 [cytoplasm] → acetate [mitochondrion] + 2 H+ [mitochondrion] + NADPH [mitochondrion]
   Genes: ALD5 [YER073W]

35. aldehyde dehydrogenase (indole-3-acetaldehyde, NAD) (No1)
   H2O [mitochondrion] + indol-3-ylacetaldehyde [mitochondrion] + NAD [mitochondrion] + 5.2411e-06 prot_P40047 [cytoplasm] → 2 H+ [mitochondrion] + indole-3-acetate [mitochondrion] + NADH [mitochondrion]
   Genes: ALD5 [YER073W]

36. aldehyde dehydrogenase (indole-3-acetaldehyde, NADP) (No1)
   H2O [mitochondrion] + indol-3-ylacetaldehyde [mitochondrion] + NADP(+) [mitochondrion] + 5.2411e-06 prot_P40047 [cytoplasm] → 2 H+ [mitochondrion] + indole-3-acetate [mitochondrion] + NADPH [mitochondrion]
   Genes: ALD5 [YER073W]

37. aldehyde dehydrogenase (isoamyl alcohol, NAD) (No1)
   3-methylbutanal [mitochondrion] + H+ [mitochondrion] + NADH [mitochondrion] + 1.6876e-07 prot_P07246 [cytoplasm] → isoamylol [mitochondrion] + NAD [mitochondrion]
   Genes: ADH3 [YMR083W]

38. aldehyde dehydrogenase (isobutyl alcohol, NAD) (No1)
   H+ [mitochondrion] + isobutyraldehyde [mitochondrion] + NADH [mitochondrion] + 1.6876e-07 prot_P07246 [cytoplasm] → isobutanol [mitochondrion] + NAD [mitochondrion]
   Genes: ADH3 [YMR083W]

39. aldehyde dehydrogenase (phenylacetaldehyde, NAD) (No1)
   H2O + NAD + phenylacetaldehyde + 5.5556e-06 prot_P47771 → 2 H+ + NADH + phenylacetic acid  (cytoplasm)
   Genes: ALD2 [YMR170C]

40. aldehyde dehydrogenase (tryptophol, NAD) (No1)
   H+ [mitochondrion] + indol-3-ylacetaldehyde [mitochondrion] + NADH [mitochondrion] + 1.6876e-07 prot_P07246 [cytoplasm] → NAD [mitochondrion] + tryptophol [mitochondrion]
   Genes: ADH3 [YMR083W]

41. Aminobutyraldehyde dehydrogenase (No1)
   4-aminobutanal [mitochondrion] + H2O [mitochondrion] + NAD [mitochondrion] + 5.2411e-06 prot_P40047 [cytoplasm] → gamma-aminobutyrate [mitochondrion] + 2 H+ [mitochondrion] + NADH [mitochondrion]
   Genes: ALD5 [YER073W]

42. formaldehyde dehydrogenase (No1)
   formaldehyde + glutathione + NAD + 0.00017361 prot_P32771 → H+ + NADH + S-formylglutathione  (cytoplasm)
   Genes: SFA1 [YDL168W]

43. hexokinase (D-fructose:ATP) (No1)
   ATP + D-fructose + 4.4587e-06 prot_P04807 → ADP + D-fructose 6-phosphate + H+  (cytoplasm)
   Genes: HXK2 [YGL253W]

44. phosphofructokinase (No1)
   ATP + D-fructose 6-phosphate + 7.7809e-07 prot_P16861 → ADP + D-fructose 1,6-bisphosphate + H+  (cytoplasm)
   Genes: PFK1 [YGR240C]

45. fructose-bisphosphatase (No1)
   D-fructose 1,6-bisphosphate + H2O + 4.7322e-06 prot_P09201 → D-fructose 6-phosphate + phosphate  (cytoplasm)
   Genes: FBP1 [YLR377C]

46. glucose-6-phosphate isomerase (reversible) (No1)
   D-fructose 6-phosphate + 4.2735e-07 prot_P12709 → D-glucose 6-phosphate  (cytoplasm)
   Genes: PGI1 [YBR196C]

47. glucose-6-phosphate isomerase (No1)
   D-glucose 6-phosphate + 1.0046e-07 prot_P12709 → D-fructose 6-phosphate  (cytoplasm)
   Genes: PGI1 [YBR196C]

48. phosphoglucomutase (No1)
   D-glucose 6-phosphate + 6.9793e-07 prot_P33401 → D-glucose 1-phosphate  (cytoplasm)
   Genes: PGM1 [YKL127W]

49. phosphoglucomutase (reversible) (No1)
   D-glucose 1-phosphate + 6.9793e-07 prot_P33401 → D-glucose 6-phosphate  (cytoplasm)
   Genes: PGM1 [YKL127W]

50. fructose-bisphosphate aldolase (No1)
   D-fructose 1,6-bisphosphate + 4.3066e-06 prot_P14540 → dihydroxyacetone phosphate + glyceraldehyde 3-phosphate  (cytoplasm)
   Genes: FBA1 [YKL060C]

51. triose-phosphate isomerase (No1)
   dihydroxyacetone phosphate + 3.4722e-07 prot_P00942 → glyceraldehyde 3-phosphate  (cytoplasm)
   Genes: TPI1 [YDR050C]

52. glyceraldehyde-3-phosphate dehydrogenase (No1)
   glyceraldehyde 3-phosphate + NAD + phosphate + 6.2846e-07 prot_P00358 → 1,3-bisphospho-D-glycerate + H+ + NADH  (cytoplasm)
   Genes: TDH2 [YJR009C]

53. diphosphoglyceromutase (No1)
   1,3-bisphospho-D-glycerate + 8.6806e-08 prot_P00950 → 2,3-bisphospho-D-glyceric acid + H+  (cytoplasm)
   Genes: GPM1 [YKL152C]

54. diphosphoglyceromutase (reversible) (No1)
   2,3-bisphospho-D-glyceric acid + H+ + 8.6806e-08 prot_P00950 → 1,3-bisphospho-D-glycerate  (cytoplasm)
   Genes: GPM1 [YKL152C]

55. phosphoglycerate kinase (No1)
   1,3-bisphospho-D-glycerate + ADP + 1.055e-07 prot_P00560 → 3-phosphonato-D-glycerate(3-) + ATP  (cytoplasm)
   Genes: PGK1 [YCR012W]

56. phosphoglycerate mutase (arm)
   3-phosphonato-D-glycerate(3-) → pmet_r_0893  (cytoplasm)
   Genes: YOR283W or GPM1 [YKL152C]

57. phosphoglycerate mutase (No1)
   pmet_r_0893 + 3.5162e-11 prot_Q12040 → 2-phospho-D-glyceric acid  (cytoplasm)
   Genes: YOR283W

58. enolase (No1)
   2-phospho-D-glyceric acid + 1.2077e-06 prot_P0CX11 → H2O + phosphoenolpyruvate  (cytoplasm)
   Genes: ERR2 [YPL281C]

59. pyruvate kinase (No1)
   ADP + H+ + phosphoenolpyruvate + 8.6697e-08 prot_P52489 → ATP + pyruvate  (cytoplasm)
   Genes: PYK2 [YOR347C]

60. pyruvate decarboxylase (No1)
   H+ + pyruvate + 5.7156e-07 prot_Q07471 → acetaldehyde + CO2  (cytoplasm)
   Genes: THI3 [YDL080C]

61. acetaldehyde condensation (No1)
   2 acetaldehyde + 3.7037e-08 prot_Q07471 → (R)-acetoin  (cytoplasm)
   Genes: THI3 [YDL080C]

62. pyruvate decarboxylase (acetoin-forming) (No1)
   acetaldehyde + H+ + pyruvate + 5.7156e-07 prot_Q07471 → (R)-acetoin + CO2  (cytoplasm)
   Genes: THI3 [YDL080C]

63. alcohol dehydrogenase, (acetaldehyde to ethanol) (No1)
   acetaldehyde + H+ + NADH + 7.9365e-08 prot_P07246 → ethanol + NAD  (cytoplasm)
   Genes: ADH3 [YMR083W]

64. alcohol dehydrogenase (ethanol to acetaldehyde) (No1)
   ethanol + NAD + 9.2593e-08 prot_P07246 → acetaldehyde + H+ + NADH  (cytoplasm)
   Genes: ADH3 [YMR083W]

65. acetaldehyde dehydrogenase (arm)
   acetaldehyde + H2O + NAD → pmet_r_2116  (cytoplasm)
   Genes: HFD1 [YMR110C] or ALD2 [YMR170C] or ALD5 [YER073W]

66. acetaldehyde dehydrogenase (No1)
   1.1574e-06 prot_Q04458 + pmet_r_2116 → acetate + H+ + NADH  (cytoplasm)
   Genes: HFD1 [YMR110C]

67. acetaldehyde dehydrogenase (No2)
   1.1574e-06 prot_P47771 + pmet_r_2116 → acetate + H+ + NADH  (cytoplasm)
   Genes: ALD2 [YMR170C]

68. acetaldehyde dehydrogenase (No3)
   7.7375e-06 prot_P40047 + pmet_r_2116 → acetate + H+ + NADH  (cytoplasm)
   Genes: ALD5 [YER073W]

69. enolase (reversible) (No1)
   H2O + phosphoenolpyruvate + 8.1531e-06 prot_P0CX11 → 2-phospho-D-glyceric acid  (cytoplasm)
   Genes: ERR2 [YPL281C]

70. phosphoglycerate mutase (reversible) (arm)
   2-phospho-D-glyceric acid → pmet_r_0893_REV  (cytoplasm)
   Genes: YOR283W or GPM1 [YKL152C]

71. phosphoglycerate mutase (reversible) (No1)
   3.5162e-11 prot_Q12040 + pmet_r_0893_REV → 3-phosphonato-D-glycerate(3-)  (cytoplasm)
   Genes: YOR283W

72. phosphoglycerate kinase (reversible) (No1)
   3-phosphonato-D-glycerate(3-) + ATP + 3.0325e-07 prot_P00560 → 1,3-bisphospho-D-glycerate + ADP  (cytoplasm)
   Genes: PGK1 [YCR012W]

73. glyceraldehyde-3-phosphate dehydrogenase (reversible) (No1)
   1,3-bisphospho-D-glycerate + H+ + NADH + 3.7742e-06 prot_P00358 → glyceraldehyde 3-phosphate + NAD + phosphate  (cytoplasm)
   Genes: TDH2 [YJR009C]

74. fructose-bisphosphate aldolase (reversible) (No1)
   dihydroxyacetone phosphate + glyceraldehyde 3-phosphate + 0.13889 prot_P14540 → D-fructose 1,6-bisphosphate  (cytoplasm)
   Genes: FBA1 [YKL060C]

75. triose-phosphate isomerase (reversible) (No1)
   glyceraldehyde 3-phosphate + 1.7944e-10 prot_P00942 → dihydroxyacetone phosphate  (cytoplasm)
   Genes: TPI1 [YDR050C]

76. D-fructose 1-phosphate D-glyceraldehyde-3-phosphate-lyase (reversible) (No1)
   D-glyceraldehyde + dihydroxyacetone phosphate + 0.13889 prot_P14540 → D-fructose 1-phosphate  (cytoplasm)
   Genes: FBA1 [YKL060C]

77. D-fructose 1-phosphate D-glyceraldehyde-3-phosphate-lyase (No1)
   D-fructose 1-phosphate + 4.5687e-05 prot_P14540 → D-glyceraldehyde + dihydroxyacetone phosphate  (cytoplasm)
   Genes: FBA1 [YKL060C]

78. sedoheptulose 1,7-bisphosphate D-glyceraldehyde-3-phosphate-lyase (reversible) (No1)
   D-erythrose 4-phosphate + dihydroxyacetone phosphate + 0.13889 prot_P14540 → sedoheptulose 1,7-bisphosphate  (cytoplasm)
   Genes: FBA1 [YKL060C]

79. sedoheptulose 1,7-bisphosphate D-glyceraldehyde-3-phosphate-lyase (No1)
   sedoheptulose 1,7-bisphosphate + 0.092593 prot_P14540 → D-erythrose 4-phosphate + dihydroxyacetone phosphate  (cytoplasm)
   Genes: FBA1 [YKL060C]

80. sedoheptulose bisphosphatase (No1)
   sedoheptulose 1,7-bisphosphate + 6.6138e-05 prot_P36136 → phosphate + sedoheptulose 7-phosphate  (cytoplasm)
   Genes: SHB17 [YKR043C]

81. phosphofructokinase (s7p) (No1)
   ATP + sedoheptulose 7-phosphate + 7.7809e-07 prot_P16861 → ADP + H+ + sedoheptulose 1,7-bisphosphate  (cytoplasm)
   Genes: PFK1 [YGR240C]

82. phosphoglycerate mutase (reversible) (No2)
   8.6806e-08 prot_P00950 + pmet_r_0893_REV → 3-phosphonato-D-glycerate(3-)  (cytoplasm)
   Genes: GPM1 [YKL152C]

83. phosphoglycerate mutase (No2)
   8.6806e-08 prot_P00950 + pmet_r_0893 → 2-phospho-D-glyceric acid  (cytoplasm)
   Genes: GPM1 [YKL152C]

84. hexokinase (D-glucose:ATP) (arm)
   ATP + D-glucose → pmet_r_0534  (cytoplasm)
   Genes: EMI2 [YDR516C] or HXK2 [YGL253W]

85. hexokinase (D-glucose:ATP) (No1)
   pmet_r_0534 + 1.8618e-07 prot_Q04409 → ADP + D-glucose 6-phosphate + H+  (cytoplasm)
   Genes: EMI2 [YDR516C]

86. hexokinase (D-glucose:ATP) (No2)
   5.7475e-07 prot_P04807 + pmet_r_0534 → ADP + D-glucose 6-phosphate + H+  (cytoplasm)
   Genes: HXK2 [YGL253W]

87. hexokinase (D-mannose:ATP) (No1)
   ATP + D-mannose + 4.4587e-06 prot_P04807 → ADP + D-mannose 6-phosphate + H+  (cytoplasm)
   Genes: HXK2 [YGL253W]

88. indole-3-pyruvate decarboxylase (No1)
   H+ + indole-3-pyruvate + 5.144e-05 prot_Q07471 → CO2 + indol-3-ylacetaldehyde  (cytoplasm)
   Genes: THI3 [YDL080C]

89. aldehyde dehydrogenase (tryptophol, NAD) (arm)
   H+ + indol-3-ylacetaldehyde + NADH → pmet_r_0186  (cytoplasm)
   Genes: ADH3 [YMR083W] or SFA1 [YDL168W]

90. aldehyde dehydrogenase (tryptophol, NAD) (No1)
   1.6876e-07 prot_P07246 + pmet_r_0186 → NAD + tryptophol  (cytoplasm)
   Genes: ADH3 [YMR083W]

91. aldehyde dehydrogenase (tryptophol, NAD) (No2)
   1.2626e-09 prot_P32771 + pmet_r_0186 → NAD + tryptophol  (cytoplasm)
   Genes: SFA1 [YDL168W]

92. phosphoenolpyruvate carboxykinase (No1)
   ATP + oxaloacetate + 7.3099e-06 prot_P10963 → ADP + CO2 + phosphoenolpyruvate  (cytoplasm)
   Genes: PCK1 [YKR097W]

93. pyruvate dehydrogenase (No1)
   CoA [mitochondrion] + NAD [mitochondrion] + pyruvate [mitochondrion] + 5.7156e-07 prot_P09624 [cytoplasm] + 5.7156e-07 prot_P12695 [cytoplasm] + 5.7156e-07 prot_P16387 [cytoplasm] + 5.7156e-07 prot_P16451 [cytoplasm] + 5.7156e-07 prot_P32473 [cytoplasm] → acetyl-CoA [mitochondrion] + CO2 [mitochondrion] + NADH [mitochondrion]
   Genes: PDB1 [YBR221C] and PDA1 [YER178W] and LPD1 [YFL018C] and PDX1 [YGR193C] and LAT1 [YNL071W]

94. glycine-cleavage complex (lipoamide) (No1)
   dihydrolipoamide [mitochondrion] + NAD [mitochondrion] + 3.0899e-07 prot_P09624 [cytoplasm] + 3.0899e-07 prot_P19262 [cytoplasm] + 3.0899e-07 prot_P20967 [cytoplasm] → H+ [mitochondrion] + lipoamide [mitochondrion] + NADH [mitochondrion]
   Genes: KGD2 [YDR148C] and LPD1 [YFL018C] and KGD1 [YIL125W]

95. oxoglutarate dehydrogenase (lipoamide) (No1)
   2-oxoglutarate [mitochondrion] + H+ [mitochondrion] + lipoamide [mitochondrion] + 4.2801e-07 prot_P09624 [cytoplasm] + 4.2801e-07 prot_P19262 [cytoplasm] + 4.2801e-07 prot_P20967 [cytoplasm] → CO2 [mitochondrion] + S(8)-succinyldihydrolipoamide [mitochondrion]
   Genes: KGD2 [YDR148C] and LPD1 [YFL018C] and KGD1 [YIL125W]

96. oxoglutarate dehydrogenase (dihydrolipoamide S-succinyltransferase) (No1)
   CoA [mitochondrion] + S(8)-succinyldihydrolipoamide [mitochondrion] + 3.0899e-07 prot_P09624 [cytoplasm] + 3.0899e-07 prot_P19262 [cytoplasm] + 3.0899e-07 prot_P20967 [cytoplasm] → dihydrolipoamide [mitochondrion] + succinyl-CoA [mitochondrion]
   Genes: KGD2 [YDR148C] and LPD1 [YFL018C] and KGD1 [YIL125W]

97. phosphopentomutase (arm)
   alpha-D-ribose 1-phosphate(2-) → pmet_r_0907  (cytoplasm)
   Genes: PGM1 [YKL127W] or PRM15 [YMR278W]

98. phosphopentomutase (No1)
   6.9793e-07 prot_P33401 + pmet_r_0907 → ribose-5-phosphate  (cytoplasm)
   Genes: PGM1 [YKL127W]

99. phosphopentomutase (reversible) (arm)
   ribose-5-phosphate → pmet_r_0907_REV  (cytoplasm)
   Genes: PGM1 [YKL127W] or PRM15 [YMR278W]

100. phosphopentomutase (reversible) (No1)
   6.9793e-07 prot_P33401 + pmet_r_0907_REV → alpha-D-ribose 1-phosphate(2-)  (cytoplasm)
   Genes: PGM1 [YKL127W]

101. phosphopentomutase (reversible) (No2)
   1.6057e-06 prot_Q03262 + pmet_r_0907_REV → alpha-D-ribose 1-phosphate(2-)  (cytoplasm)
   Genes: PRM15 [YMR278W]

102. phosphopentomutase (No2)
   pmet_r_0907 + 1.6057e-06 prot_Q03262 → ribose-5-phosphate  (cytoplasm)
   Genes: PRM15 [YMR278W]

103. UDPglucose 4-epimerase (No1)
   UDP-D-glucose + 1.6835e-08 prot_P04397 → UDP-D-galactose  (cytoplasm)
   Genes: GAL10 [YBR019C]

104. UDPglucose 4-epimerase (reversible) (No1)
   UDP-D-galactose + 1.6835e-08 prot_P04397 → UDP-D-glucose  (cytoplasm)
   Genes: GAL10 [YBR019C]